# C5-Branched dibasic acid metabolism - Candidatus Mycosynbacter amalyticus
KEGG pathway mama00660
Organism: Candidatus Mycosynbacter amalyticus (Prokaryotes > Bacteria > Bacteria incertae sedis > Mycosynbacter)
Derived from the reference map by orthology, which does not show that the pathway is active here.
Only part of this genome's gene assignments is listed here.
Class: Metabolism > Carbohydrate metabolism

[Reactions]
Itaconate <=> Itaconyl-CoA. ATP + Itaconate + CoA <=> ADP + Orthophosphate + Itaconyl-CoA (R02404, EC 6.2.1.5). Catalysed by succinyl-CoA synthetase alpha subunit: sucD (GII36_05840).
